Organism: Xylella fastidiosa M23. Proteins placed by automatic annotation (unreviewed entries).

Sub-pathway: AMP from IMP
Step 2 of 2: adenylosuccinate lyase (EC 4.3.2.2). Genes: XfasM23_0805 (B2IAG4)
  (2S)-2-[5-amino-1-(5-phospho-beta-D-ribosyl)imidazole-4-carboxamido]succinate = 5-amino-1-(5-phospho-beta-D-ribosyl)imidazole-4-carboxamide + fumarate [RHEA:23920]
  N(6)-(1,2-dicarboxyethyl)-AMP = fumarate + AMP [RHEA:16853]

Pathway: AMP biosynthesis via de novo pathway (purine metabolism) in Xylella fastidiosa M23.
